# FAM184B
Organism: Homo sapiens
Evidence: text mining, prediction, high-throughput screens or automatic expansion of pathway diagrams; not curated as such by hand
Identifier: Q9ULE4
Protein name: Protein FAM184B

Text-mined or predicted regulation:
1. Transcription factors without a cited paper, each regulates transcription of FAM184B: CTCF, E2F1, EGR1, ESR1, FOS, FOXA1, HNF4A, TFAP2C [PAZAR, DoRothEA confidence D]

Intercellular roles and location: intracellular